Glycine, serine and threonine metabolism in unclassified Clostridiales 2 (metagenomic species pangenome msp_1858)
Subsystem of Gut microbiome atlas model msp_1858, a genome-scale metabolic model of unclassified Clostridiales 2 (metagenomic species pangenome msp_1858). It holds 7 reactions.
The model file names no subsystems; reactions are grouped by the subsystem or pathway that their identifiers have in BiGG, VMH, KEGG or MetaCyc, so a group may be only a fragment of its pathway.

reaction | equation | compartment | EC | gene rule | PMID
Glycine:2-oxoglutarate aminotransferase | 2-Oxoglutarate + Glycine ⇌ L-Glutamate + Glyoxalate | cytosol | 2.6.1.4 | - | -
ATP:L-aspartate 4-phosphotransferase | ATP + L-Aspartate + H+ ⇌ ADP + 4-Phospho-L-aspartate | cytosol | 2.7.2.4 | - | -
L-Aspartate-4-semialdehyde:NADP+ oxidoreductase (phosphorylating) | NADP + Phosphate + L-Aspartate4-semialdehyde ⇌ NADPH + 4-Phospho-L-aspartate | cytosol | 1.2.1.11 | - | -
L-Cystathionine Lysteine-lyase (deaminating) | H2O + Cystathionine ⇌ NH3 + L-Cysteine + 2-Oxobutyrate | cytosol | 4.4.1.1 | - | -
O-Phospho-L-homoserine phospho-lyase (adding water) | H2O + O-Phospho-L-homoserine → Phosphate + H+ + L-Threonine | cytosol | 4.2.3.1, 4.2.99.2 | - | -
S-aminomethyldihydrolipoylprotein:(6S)-tetrahydrofolate | Tetrahydrofolate + S-Aminomethyldihydrolipoylprotein ⇌ NH3 + 5-10-Methylenetetrahydrofolate + Dihydrolipolprotein | cytosol | 2.1.2.10 | - | -
dihydrolipoylprotein:NAD+ oxidoreductase | NAD + Dihydrolipolprotein ⇌ NADH + H+ + Lipoylprotein | cytosol | 1.8.1.4 | - | -